S-adenosyl-L-methionine biosynthesis in Solibaculum mannosilyticum

Class: Amino-acid biosynthesis. Proteins placed by automatic annotation (unreviewed entries).

Sub-pathway: S-adenosyl-L-methionine from L-methionine
Step 1 of 1: methionine adenosyltransferase (EC 2.5.1.6). Genes: metK (C12CBH8_17130, A0A7I8D8W4)
  L-methionine + ATP + H2O = S-adenosyl-L-methionine + phosphate + diphosphate [RHEA:21080]
